Calvin cycle in Komagataeibacter europaeus

Class: Carbohydrate biosynthesis. Proteins placed by automatic annotation (unreviewed entries).

Member: fructose-bisphosphate aldolase (EC 4.1.2.13). Genes: fba (KOEU_18100, A0A0M0EI49)
  beta-D-fructose 1,6-bisphosphate = D-glyceraldehyde 3-phosphate + dihydroxyacetone phosphate [RHEA:14729]
